# Phenylalanine metabolism - Thermoanaerobacter sp. X514
KEGG pathway tex00360
Organism: Thermoanaerobacter sp. X514 (Prokaryotes > Bacteria > Clostridia > Thermoanaerobacter)
Genes are placed on KEGG's reference pathway by orthology. The organism may not use every step.
Class: Metabolism > Amino acid metabolism

## Reactions
- Phenylpyruvate <=> L-Phenylalanine. L-Phenylalanine + 2-Oxoglutarate <=> Phenylpyruvate + L-Glutamate (R00694, EC 2.6.1.1, 2.6.1.9). Catalysed by aspartate aminotransferase: Teth514_1621; histidinol-phosphate aminotransferase: Teth514_1002.
- 2-Phenylacetamide => Phenylacetic acid. 2-Phenylacetamide + H2O <=> Phenylacetic acid + Ammonia (R02540, EC 3.5.1.4). Catalysed by amidase: Teth514_1104.
